Urea degradation in Blastomyces gilchristii SLH14081

Class: Nitrogen metabolism. Proteins placed by automatic annotation (unreviewed entries).

Sub-pathway: CO(2) and NH(3) from urea (urease route)
Step 1 of 1: urease (EC 3.5.1.5). Genes: BDBG_05363 (A0A179UP48)
  urea + 2 H2O + H(+) = hydrogencarbonate + 2 NH4(+) [RHEA:20557]
